Gluconeogenesis in Companilactobacillus halodurans

Class: Carbohydrate biosynthesis. Proteins placed by automatic annotation (unreviewed entries).

Member: fructose-bisphosphatase (EC 3.1.3.11). Genes: fbp (FHL05_10580, A0A5P0ZZ25)
  beta-D-fructose 1,6-bisphosphate + H2O = beta-D-fructose 6-phosphate + phosphate [RHEA:11064]
Member: pyruvate, water dikinase (EC 2.7.9.2). Genes: ppsA (FHL05_11690, A0A5P0ZRU1)
  pyruvate + ATP + H2O = phosphoenolpyruvate + AMP + phosphate + 2 H(+) [RHEA:11364]
Member: glucose-6-phosphate isomerase (EC 5.3.1.9). Genes: pgi (FHL05_06500, A0A5P0ZX41)
  alpha-D-glucose 6-phosphate = beta-D-fructose 6-phosphate [RHEA:11816]
Member: triose-phosphate isomerase (EC 5.3.1.1). Genes: tpiA (FHL05_08815, A0A5P0ZY12)
  D-glyceraldehyde 3-phosphate = dihydroxyacetone phosphate [RHEA:18585]
Member: L-serine ammonia-lyase (EC 4.3.1.17). Genes: sdaAB (FHL05_00830, A0A5P0ZTP6)
  L-serine = pyruvate + NH4(+) [RHEA:19169]
